# Chromatin organisation > post-translational histone modification > histone lysine methylation > class-I histone methyltransferase activities > PRC2 histone methylation complex > VRN/FIS/EMF core subcomplexes > component FIE

Organism: Setaria viridis
Source: MapMan bin assignment (PLAZA 5.0)

Genes assigned to this bin (1):
- LOC117859645 (polycomb group protein FIE2)

Identifier: 12.3.3.2.1.1.2
Parent bin: Chromatin organisation > post-translational histone modification > histone lysine methylation > class-I histone methyltransferase activities > PRC2 histone methylation complex > VRN/FIS/EMF core subcomplexes
